One subsystem of EMBL GEMs Anoxybacillus tepidamans PS2, a genome-scale metabolic model of Anoxybacillus tepidamans PS2: 6 reactions and 3 genes.
The model file names no subsystems; reactions are grouped by the subsystem or pathway that their identifiers have in BiGG, VMH, KEGG or MetaCyc, so a group may be only a fragment of its pathway.

reaction | equation | compartment | EC | gene rule | PMID
6-phospho-beta-galactosidase | H2O + Lactose-6-phosphate => D-Glucose + D-Galactose 6-phosphate | cytosol | - | WP_035097764.1 | -
Galactose-6-phosphate isomerase | D-Galactose 6-phosphate <=> D-Tagatose 6-phosphate | cytosol | - | - | -
Galactose 1 phosphate uridylyltransferase | Alpha-D-Galactose 1-phosphate + H+ + UTP <=> Diphosphate + UDPgalactose | cytosol | 2.7.7.64 | WP_035098068.1 | -
Raffinose galactohydrolase | H2O + Raffinose => D-Galactose + Sucrose | cytosol | 3.2.1.22 | WP_027408518.1 | -
Beta-glucuronidase (tryptophanyl) | H2O + Tryptophanyl-beta-D-glucuronide => D-Glucuronate + H+ + L-Tryptophan | cytosol | - | - | -
Glucuronosyltransferase (tryptophanyl) | L-Tryptophan + UDP-D-glucuronate <=> UDP + Tryptophanyl-beta-D-glucuronide | cytosol | - | - | -

Subsystem: Galactose metabolism